Organism: Marinobacter panjinensis. Proteins placed by automatic annotation (unreviewed entries).

Sub-pathway: (S)-malate from isocitrate
Step 2 of 2: malate synthase (EC 2.3.3.9). Genes: glcB (FDP08_04630, A0A4U6R225)
  glyoxylate + acetyl-CoA + H2O = (S)-malate + CoA + H(+) [RHEA:18181]

Pathway: glyoxylate cycle (carbohydrate metabolism) in Marinobacter panjinensis.
